Organism: Kwoniella mangroviensis CBS 10435. Proteins placed by automatic annotation (unreviewed entries).

Sub-pathway: protein N(6)-(lipoyl)lysine from octanoyl-[acyl-carrier-protein]
Step 2 of 2: lipoyl synthase (EC 2.8.1.8). Genes: L486_00428 (A0A1B9IZ30)
  [[Fe-S] cluster scaffold protein carrying a second [4Fe-4S](2+) cluster] + N(6)-octanoyl-L-lysyl-[protein] + 2 oxidized [2Fe-2S]-[ferredoxin] + 2 S-adenosyl-L-methionine + 4 H(+) = [[Fe-S] cluster scaffold protein] + N(6)-[(R)-dihydrolipoyl]-L-lysyl-[protein] + 4 Fe(3+) + 2 hydrogen sulfide + 2 5'-deoxyadenosine + 2 L-methionine + 2 reduced [2Fe-2S]-[ferredoxin] [RHEA:16585]

Not placed at a step:
Other members. Genes: L486_05167 (A0A1B9IQ72)

Pathway: protein lipoylation via endogenous pathway (protein modification) in Kwoniella mangroviensis CBS 10435.
